Ether lipid metabolism - Hordeum vulgare subsp. vulgare (domesticated barley)
KEGG pathway hvg00565
Organism: Hordeum vulgare subsp. vulgare (domesticated barley) (Eukaryotes > Plants > Monocots > Grass family)
Genes are placed on KEGG's reference pathway by orthology. The organism may not use every step.
Class: Metabolism > Lipid metabolism

Reactions
O-1-Alk-1-enyl-2-acyl-sn-glycero-3-phosphoethanolamine => 1-(1-Alkenyl)-sn-glycero-3-phosphoethanolamine. O-1-Alk-1-enyl-2-acyl-sn-glycero-3-phosphoethanolamine + H2O <=> 1-(1-Alkenyl)-sn-glycero-3-phosphoethanolamine + Carboxylate (R07379, EC 3.1.1.4). Catalysed by secretory phospholipase A2: 123447382; TAG lipase / steryl ester hydrolase / phospholipase A2 / LPA acyltransferase: 123405177, 123444474, 123452930.
O-1-Alk-1-enyl-2-acyl-sn-glycero-3-phosphoethanolamine => 1-Alkenyl-2-acylglycerol. O-1-Alk-1-enyl-2-acyl-sn-glycero-3-phosphoethanolamine + H2O <=> 1-Alkenyl-2-acylglycerol + Ethanolamine phosphate (R07381, EC 3.1.4.3). Catalysed by phospholipase C: 123409967, 123418825, 123439396, 123445551, 123453130.
O-1-Alk-1-enyl-2-acyl-sn-glycero-3-phosphoethanolamine <=> 1-Alkenyl-2-acylglycerol. O-1-Alk-1-enyl-2-acyl-sn-glycero-3-phosphoethanolamine + CMP <=> 1-Alkenyl-2-acylglycerol + CDP-ethanolamine (R07384, EC 2.7.8.1). Catalysed by ethanolaminephosphotransferase: 123402200, 123413608.
O-1-Alk-1-enyl-2-acyl-sn-glycero-3-phosphoethanolamine => 2-Acyl-1-(1-alkenyl)-sn-glycero-3-phosphate. O-1-Alk-1-enyl-2-acyl-sn-glycero-3-phosphoethanolamine + H2O <=> 2-Acyl-1-(1-alkenyl)-sn-glycero-3-phosphate + Ethanolamine (R07385, EC 3.1.4.4). Catalysed by phospholipase D1/2: 123397410, 123397779, 123398059, 123400213, 123404969, 123407044, 123435241, 123440700, 123443052, 123447423, 123448028, 123449129, 123449162.
1-Organyl-2-lyso-sn-glycero-3-phosphocholine => 2-Acetyl-1-alkyl-sn-glycero-3-phosphocholine. Acetyl-CoA + 1-Organyl-2-lyso-sn-glycero-3-phosphocholine <=> CoA + 2-Acetyl-1-alkyl-sn-glycero-3-phosphocholine (R03437, EC 2.3.1.67). Catalysed by lysophosphatidylcholine acyltransferase / lyso-PAF acetyltransferase: 123411034, 123440818, 123443575; lysophospholipid acyltransferase: 123401386.
1-Organyl-2-lyso-sn-glycero-3-phosphocholine => 1-Radyl-2-acyl-sn-glycero-3-phosphocholine. Acyl-CoA + 1-Organyl-2-lyso-sn-glycero-3-phosphocholine <=> CoA + 1-Radyl-2-acyl-sn-glycero-3-phosphocholine (R03438, EC 2.3.1.23). Catalysed by lysophosphatidylcholine acyltransferase / lyso-PAF acetyltransferase: 123411034, 123440818, 123443575.
1-Radyl-2-acyl-sn-glycero-3-phosphocholine => 1-Organyl-2-lyso-sn-glycero-3-phosphocholine. 1-Radyl-2-acyl-sn-glycero-3-phosphocholine + H2O <=> 1-Organyl-2-lyso-sn-glycero-3-phosphocholine + Carboxylate (R07387, EC 3.1.1.4). Catalysed by secretory phospholipase A2: 123447382; TAG lipase / steryl ester hydrolase / phospholipase A2 / LPA acyltransferase: 123405177, 123444474, 123452930.
1-Alkyl-2-acylglycerol => 1-Alkyl-2-acylglycerophosphoethanolamine. CDP-ethanolamine + 1-Alkyl-2-acylglycerol <=> CMP + 1-Alkyl-2-acylglycerophosphoethanolamine (R06364, EC 2.7.8.1). Catalysed by ethanolaminephosphotransferase: 123402200, 123413608.

Compounds on the reference map, across all species
sn-Glycero-3-phosphocholine; Plasmenylcholine; sn-Glycero-3-phosphoethanolamine; 2-Acetyl-1-alkyl-sn-glycero-3-phosphate; 1-Alkyl-sn-glycerol; 1-Alkyl-2-acylglycerol; Acylglycerone phosphate; 1-Alkenyl-2-acylglycerol; O-Alkylglycerone phosphate; 1-Alkyl-2-acetyl-sn-glycerol; 1-Alkyl-sn-glycero-3-phosphate; 1-Organyl-2-lyso-sn-glycero-3-phosphocholine; 1-O-Alkyl-2-acetyl-3-acyl-sn-glycerol; 1-Alkyl-2-acylglycerophosphoethanolamine; 1-(1-Alkenyl)-sn-glycero-3-phosphocholine; 2-Acetyl-1-alkyl-sn-glycero-3-phosphocholine; 1-(1-Alkenyl)-sn-glycero-3-phosphoethanolamine; O-1-Alk-1-enyl-2-acyl-sn-glycero-3-phosphoethanolamine; 1-Radyl-2-acyl-sn-glycero-3-phosphocholine; 2-Acyl-1-alkyl-sn-glycero-3-phosphate; 1-(1-Alkenyl)-sn-glycerol; 1-(1-Alkenyl)-sn-glycero-3-phosphate; 2-Acyl-1-(1-alkenyl)-sn-glycero-3-phosphate; Seminolipid; Galactosyl-1-alkyl-2-acylglycerol

Related pathways
Glycerophospholipid metabolism
